PlantSEED subsystem: Triacylglycerol metabolism

Organism: Sorghum bicolor. PlantSEED functional roles with their genes and reactions; genes were assigned by protein similarity to curated Arabidopsis enzymes.

Glycerol-3-phosphate acyltransferase (EC 2.3.1.15)
  genes: Sobic.001G283700, Sobic.002G325300, Sobic.003G142500, Sobic.003G229700, Sobic.005G214400, Sobic.006G041266, Sobic.008G130800
  Glycerol-3-phosphate + Acyl-[acyl-carrier protein] <=> ACP + ACYL-SN-GLYCEROL-3P
  Glycerol-3-phosphate + Palmitoyl-CoA <=> CoA + 1-Palmitoylglycerol 3-phosphate
  Glycerol-3-phosphate + strcoa <=> CoA + 1-octadecanoyl-sn-glycerol 3-phosphate
1-acyl-sn-glycerol-3-phosphate acyltransferase (EC 2.3.1.51)
  genes: Sobic.001G206000, Sobic.002G267500, Sobic.003G145900, Sobic.003G317500, Sobic.005G197100, Sobic.006G257300, Sobic.008G112100, Sobic.009G108500, Sobic.009G188900
  Acyl-[acyl-carrier protein] + ACYL-SN-GLYCEROL-3P <=> ACP + L-PHOSPHATIDATE
  Palmitoyl-CoA + 1-Palmitoylglycerol 3-phosphate <=> CoA + dipalmitoyl phosphatidate
Phospholipid:diacylglycerol acyltransferase (EC 2.3.1.158)
  genes: Sobic.002G218500, Sobic.004G283600
  1,2-Diacyl-sn-glycerol + Lecithin <=> 2-Lysophosphatidylcholines + Triacylglycerols
Phosphatidate phosphatase (EC 3.1.3.4)
  genes: Sobic.001G049300, Sobic.002G165140, Sobic.003G078700, Sobic.003G249000, Sobic.003G265100, Sobic.007G108500, Sobic.009G221500, Sobic.010G190300, Sobic.010G193300
  H2O + dipalmitoyl phosphatidate => Phosphate + 1,2-dipalmitoylglycerol
Diacylglycerol O-acyltransferase (EC 2.3.1.20)
  genes: Sobic.002G020000, Sobic.003G258000, Sobic.003G309600, Sobic.004G261900, Sobic.006G034200, Sobic.008G049000, Sobic.009G034600, Sobic.009G072700, Sobic.009G226600, Sobic.010G134400, Sobic.010G170000
  Butyryl-CoA + 1,2-dibutyrin <=> CoA + Tributyrin

Class: Lipids

MetaCyc pathways covered: diacylglycerol and triacylglycerol biosynthesis